# O-Antigen nucleotide sugar biosynthesis - Oxyplasma meridianum
KEGG pathway omr00541
Organism: Oxyplasma meridianum (Prokaryotes > Archaea > Thermoplasmatota > Oxyplasma)
The steps and any description are KEGG's general ones. This genome's genes are matched to them by orthology.
Only part of this genome's gene assignments is listed here.
Class: Metabolism > Glycan biosynthesis and metabolism

dTDP-L-Rha biosynthesis, Glc-1P => dTDP-L-Rha (module M00793, complete in this genome):
1) D-Glucose 1-phosphate => dTDP-glucose. Reaction R02328.
2) dTDP-glucose => dTDP-4-oxo-6-deoxy-D-glucose. dTDP-glucose <=> dTDP-4-oxo-6-deoxy-D-glucose + H2O (R06513, EC 4.2.1.46). Catalysed by dTDP-glucose 4,6-dehydratase: rfbB (OXIME_000777).
3) dTDP-4-oxo-6-deoxy-D-glucose <=> dTDP-4-dehydro-beta-L-rhamnose (R06514, EC 5.1.3.13). Catalysed by dTDP-4-dehydrorhamnose 3,5-epimerase: rfbC (OXIME_000776).
4) dTDP-4-dehydro-beta-L-rhamnose => dTDP-L-rhamnose. Reaction R02777.

Further reactions:
- D-glycero-alpha-D-manno-Heptose 7-phosphate => D-glycero-alpha-D-manno-Heptose 1,7-bisphosphate. D-glycero-alpha-D-manno-Heptose 7-phosphate + ATP <=> D-glycero-alpha-D-manno-Heptose 1,7-bisphosphate + ADP (R09770, EC 2.7.1.168). Catalysed by D-glycero-alpha-D-manno-heptose-7-phosphate kinase: OXIME_001195.
- D-Mannose 1-phosphate <=> GDP-mannose. GTP + D-Mannose 1-phosphate <=> Diphosphate + GDP-mannose (R00885, EC 2.7.7.13). Catalysed by mannose-1-phosphate guanylyltransferase: OXIME_001675.

Modules complete in this genome:
- dTDP-L-Rha biosynthesis, Glc-1P => dTDP-L-Rha (M00793)
